Organism: Brassica rapa

Inferred computationally, by protein orthology, from the curated rice pathway; names of forms and residue numbers follow that pathway's proteins.

Steps, following the curated links (steps without a link are placed after those that make their inputs):

Reaction 1: 2-isopropylmalate synthase
Inputs: KIV + Ac-CoA + H2O
Outputs: 2-isopropylmalate + CoA-SH
Compartment: cytosol
Enzyme or catalyst: Homologues of 2-isopropylmalate synthase B (LOC_OS11G04670.1), 2-isopropylmalate synthase activity (EC 2.3.3.13)
Where:
  KIV = 3-methyl-2-oxobutanoate
  Ac-CoA = acetyl-CoA(4-)
  2-isopropylmalate = (2S)-2-isopropylmalate(2-)
  CoA-SH = coenzyme A(4-)
  Homologues of 2-isopropylmalate synthase B (LOC_OS11G04670.1) = any of A06p015850.1_BraROA, A09p073560.1_BraROA, A02p032940.1_BraROA, A04g507550.1_BraROA, A02p056740.1_BraROA, A03p049770.1_BraROA, A02p034010.1_BraROA
Follows, from another pathway: dihydroxy-acid dehydratase
Leads to: step 2

Reaction 2: 3-isopropylmalate dehydratase
Inputs: 2-isopropylmalate
Outputs: 3-isopropylmalate
Compartment: cytosol
Enzyme or catalyst: 3-isopropylmalate dehydratase, 3-isopropylmalate dehydratase activity (EC 4.2.1.33)
Where:
  3-isopropylmalate = (2R,3S)-3-isopropylmalate(2-)
  3-isopropylmalate dehydratase = any of Homologues of aconitate hydratase 2 (LOC_OS03G04410.1), Homologues of 3-isopropylmalate dehydratase large subunit 2 (LOC_OS02G03260.1), A03p024720.1_BraROA
  Homologues of aconitate hydratase 2 (LOC_OS03G04410.1) = any of A08p029310.1_BraROA, A01p003010.1_BraROA
  Homologues of 3-isopropylmalate dehydratase large subunit 2 (LOC_OS02G03260.1) = any of A02g509350.1_BraROA, A04g503120.1_BraROA, A08p009080.1_BraROA
Leads to: step 3

Reaction 3: 3-isopropylmalate dehydrogenase
Inputs: 3-isopropylmalate + NAD+
Outputs: 2-isopropyl-3-oxosuccinate + NADH + H+
Compartment: cytosol
Enzyme or catalyst: 3-isopropylmalate dehydrogenase [mitochondrial matrix], 3-isopropylmalate dehydrogenase activity (EC 1.1.1.85)
Where:
  2-isopropyl-3-oxosuccinate = (2S)-2-isopropyl-3-oxosuccinate(2-)
  3-isopropylmalate dehydrogenase = any of A08p029510.1_BraROA, Homologues of IDH (NAD) c (LOC_OS01G16900.1)
  Homologues of IDH (NAD) c (LOC_OS01G16900.1) = any of A02p000900.1_BraROA, A05p049470.1_BraROA, A03p001180.1_BraROA

Reaction 4: Branched-chain amino acid aminotransferase
Inputs: KIC + L-Glu
Outputs: L-Leu + 2OG
Compartment: cytosol
Enzyme or catalyst: Homologues of cytokinin-O-glucosyltransferase 2 (LOC_OS04G25800.1), branched-chain-amino-acid:2-oxoglutarate transaminase activity (EC 2.6.1.42)
Where:
  KIC = 4-methyl-2-oxopentanoate
  L-Glu = L-glutamate(1-)
  L-Leu = L-leucine zwitterion
  2OG = 2-oxoglutarate(2-)
  Homologues of cytokinin-O-glucosyltransferase 2 (LOC_OS04G25800.1) = any of A01p027270.1_BraROA, A06p020060.1_BraROA

Participating genes (19): A01p003010.1_BraROA, A01p027270.1_BraROA, A02g509350.1_BraROA, A02p000900.1_BraROA, A02p032940.1_BraROA, A02p034010.1_BraROA, A02p056740.1_BraROA, A03p001180.1_BraROA, A03p024720.1_BraROA, A03p049770.1_BraROA, A04g503120.1_BraROA, A04g507550.1_BraROA, A05p049470.1_BraROA, A06p015850.1_BraROA, A06p020060.1_BraROA, A08p009080.1_BraROA, A08p029310.1_BraROA, A08p029510.1_BraROA, A09p073560.1_BraROA

Name of the pathway: Leucine biosynthesis
Plant Reactome R-BRA-1119540; GO: L-leucine biosynthetic process (GO:0009098)

Part of: Amino acid biosynthesis